Pathway: Pyrimidine metabolism - Humibacter ginsenosidimutans
KEGG pathway huw00240
Organism: Humibacter ginsenosidimutans (Prokaryotes > Bacteria > Actinomycetota > Humibacter)
The steps and any description are KEGG's general ones. This genome's genes are matched to them by orthology.
Only part of this genome's gene assignments is listed here.
Class: Metabolism > Nucleotide metabolism

## Pyrimidine deoxyribonucleotide biosynthesis, UDP => dTTP (module M00938, complete in this genome)
1) UDP => dUDP. dUDP + Thioredoxin disulfide + H2O <=> Thioredoxin + UDP (R02018, EC 1.17.4.1). Catalysed by ribonucleoside-diphosphate reductase alpha chain: FPZ11_07265; ribonucleoside-diphosphate reductase beta chain: FPZ11_07255.
2) dUDP <=> dUTP. ATP + dUDP <=> ADP + dUTP (R02331, EC 2.7.4.6). Catalysed by nucleoside-diphosphate kinase: FPZ11_03680.
3) dUTP => dUMP. dUTP + H2O <=> dUMP + Diphosphate (R02100, EC 3.6.1.23). Catalysed by dUTP diphosphatase: FPZ11_02935.
4) dUMP => dTMP. dUMP + 5,10-Methylenetetrahydrofolate <=> Dihydrofolate + dTMP (R02101, EC 2.1.1.45). Catalysed by thymidylate synthase: FPZ11_03105. Alternatively: 5,10-Methylenetetrahydrofolate + dUMP + NADPH + H+ <=> Tetrahydrofolate + dTMP + NADP+ (R06613, EC 2.1.1.148). Catalysed by thymidylate synthase (FAD): FPZ11_15700.
5) dTMP => dTDP. ATP + dTMP <=> ADP + dTDP (R02094, EC 2.7.4.9). Catalysed by dTMP kinase: FPZ11_17800.
6) dTDP <=> dTTP. ATP + dTDP <=> ADP + dTTP (R02093, EC 2.7.4.6). Catalysed by nucleoside-diphosphate kinase: FPZ11_03680.

## Pyrimidine ribonucleotide biosynthesis, UMP => UDP/UTP,CDP/CTP (module M00052, complete in this genome)
1) UMP <=> UDP. ATP + UMP <=> ADP + UDP (R00158, EC 2.7.4.22). Catalysed by uridylate kinase: FPZ11_04175.
2) UDP <=> UTP. ATP + UDP <=> ADP + UTP (R00156, EC 2.7.4.6). Catalysed by nucleoside-diphosphate kinase: FPZ11_03680.
3) UTP => CTP. ATP + UTP + Ammonia <=> ADP + Orthophosphate + CTP (R00571, EC 6.3.4.2). Catalysed by CTP synthase: FPZ11_00940. Alternatively: ATP + UTP + L-Glutamine + H2O <=> ADP + Orthophosphate + CTP + L-Glutamate (R00573, EC 6.3.4.2). Catalysed by CTP synthase: FPZ11_00940.
4) CTP <=> CDP. ATP + CDP <=> ADP + CTP (R00570, EC 2.7.4.6). Catalysed by nucleoside-diphosphate kinase: FPZ11_03680.

## Deoxyribonucleotide biosynthesis, ADP/GDP/CDP/UDP => dATP/dGTP/dCTP/dUTP (module M00053, complete in this genome)
1) ADP => dADP. dADP + Thioredoxin disulfide + H2O <=> Thioredoxin + ADP (R02017, EC 1.17.4.1). Catalysed by ribonucleoside-diphosphate reductase alpha chain: FPZ11_07265; ribonucleoside-diphosphate reductase beta chain: FPZ11_07255.
2) dADP => dATP. ATP + dADP <=> ADP + dATP (R01137, EC 2.7.4.6). Catalysed by nucleoside-diphosphate kinase: FPZ11_03680.
3) New starting compound: GDP => dGDP. dGDP + Thioredoxin disulfide + H2O <=> GDP + Thioredoxin (R02019, EC 1.17.4.1). Catalysed by ribonucleoside-diphosphate reductase alpha chain: FPZ11_07265; ribonucleoside-diphosphate reductase beta chain: FPZ11_07255.
4) dGDP => dGTP. ATP + dGDP <=> ADP + dGTP (R01857, EC 2.7.4.6). Catalysed by nucleoside-diphosphate kinase: FPZ11_03680.
5) New starting compound: CDP => dCDP. dCDP + Thioredoxin disulfide + H2O <=> Thioredoxin + CDP (R02024, EC 1.17.4.1). Catalysed by ribonucleoside-diphosphate reductase alpha chain: FPZ11_07265; ribonucleoside-diphosphate reductase beta chain: FPZ11_07255.
6) dCDP <=> dCTP. ATP + dCDP <=> ADP + dCTP (R02326, EC 2.7.4.6). Catalysed by nucleoside-diphosphate kinase: FPZ11_03680.
7) New starting compound: UDP => dUDP. Reaction R02018 (FPZ11_07265, FPZ11_07255), as in step 1 of module M00938.
8) dUDP <=> dUTP. Reaction R02331 (FPZ11_03680), as in step 2 of module M00938.

## De novo pyrimidine biosynthesis, glutamine (+ PRPP) => UMP (module M00051, partly present)
1) L-Glutamine => Carbamoyl phosphate. 2 ATP + L-Glutamine + HCO3- + H2O <=> 2 ADP + Orthophosphate + L-Glutamate + Carbamoyl phosphate (R00575, EC 6.3.5.5). Catalysed by carbamoyl-phosphate synthase large subunit: carB (FPZ11_02625); carbamoyl-phosphate synthase small subunit: carA (FPZ11_02630).
2) Carbamoyl phosphate => N-Carbamoyl-L-aspartate. Carbamoyl phosphate + L-Aspartate <=> Orthophosphate + N-Carbamoyl-L-aspartate (R01397, EC 2.1.3.2). Catalysed by aspartate carbamoyltransferase catalytic subunit: FPZ11_07690.
3) N-Carbamoyl-L-aspartate <=> (S)-Dihydroorotate. (S)-Dihydroorotate + H2O <=> N-Carbamoyl-L-aspartate (R01993, EC 3.5.2.3). Catalysed by dihydroorotase: FPZ11_02640.
4) (S)-Dihydroorotate <=> Orotate. (S)-Dihydroorotate + Quinone <=> Orotate + Hydroquinone (R01868, EC 1.3.5.2). Catalysed by dihydroorotate dehydrogenase: FPZ11_01760.
5) Orotate + 5-Phospho-alpha-D-ribose 1-diphosphate <=> Orotidine 5'-phosphate. Orotidine 5'-phosphate + Diphosphate <=> Orotate + 5-Phospho-alpha-D-ribose 1-diphosphate (R01870, EC 2.4.2.10). Catalysed by orotate phosphoribosyltransferase: FPZ11_11345.
6) Orotidine 5'-phosphate => UMP. Orotidine 5'-phosphate <=> UMP + CO2 (R00965, EC 4.1.1.23). Catalysed by orotidine-5'-phosphate decarboxylase: pyrF (FPZ11_02620).

## Further reactions
  Uracil => UMP. UMP + Diphosphate <=> Uracil + 5-Phospho-alpha-D-ribose 1-diphosphate (R00966, EC 2.4.2.9). Catalysed by uracil phosphoribosyltransferase: FPZ11_15930; pyrimidine operon attenuation protein / uracil phosphoribosyltransferase: pyrR (FPZ11_02650).
  UMP => Uridine. UMP + H2O <=> Uridine + Orthophosphate (R00963, EC 3.1.3.5). Catalysed by 5'-nucleotidase: FPZ11_11320.
  dUMP => dUDP. ATP + dUMP <=> ADP + dUDP (R02098, EC 2.7.4.9). Catalysed by dTMP kinase: FPZ11_17800.
  dUMP => Deoxyuridine. dUMP + H2O <=> Deoxyuridine + Orthophosphate (R02102, EC 3.1.3.5). Catalysed by 5'-nucleotidase: FPZ11_11320.
  Deoxyuridine => dUMP. ATP + Deoxyuridine <=> ADP + dUMP (R02099, EC 2.7.1.21). Catalysed by thymidine kinase: FPZ11_17665.
  dTMP => Thymidine. dTMP + H2O <=> Thymidine + Orthophosphate (R01569, EC 3.1.3.5). Catalysed by 5'-nucleotidase: FPZ11_11320.
  Thymidine => dTMP. ATP + Thymidine <=> ADP + dTMP (R01567, EC 2.7.1.21). Catalysed by thymidine kinase: FPZ11_17665.
  dTTP => dTMP. dTTP + H2O <=> dTMP + Diphosphate (R11323, EC 3.6.1.-). Catalysed by nucleoside triphosphate pyrophosphatase: maf (FPZ11_18075).
  UTP => UMP. UTP + H2O <=> UMP + Diphosphate (R00662, EC 3.6.1.-). Catalysed by nucleoside triphosphate pyrophosphatase: maf.
  CTP => CMP. CTP + H2O <=> CMP + Diphosphate (R00515, EC 3.6.1.-). Catalysed by nucleoside triphosphate pyrophosphatase: maf.
  CMP => Cytidine. CMP + H2O <=> Cytidine + Orthophosphate (R00511, EC 3.1.3.5). Catalysed by 5'-nucleotidase: FPZ11_11320.
  CMP <=> CDP. ATP + CMP <=> ADP + CDP (R00512, EC 2.7.4.25). Catalysed by CMP/dCMP kinase: cmk (FPZ11_00985).
  dCMP => Deoxycytidine. dCMP + H2O <=> Deoxycytidine + Orthophosphate (R01664, EC 3.1.3.5). Catalysed by 5'-nucleotidase: FPZ11_11320.
  dCMP <=> dCDP. ATP + dCMP <=> ADP + dCDP (R01665, EC 2.7.4.25). Catalysed by CMP/dCMP kinase: cmk.
  2'-Deoxy-5-hydroxymethylcytidine-5'-diphosphate => 2'-Deoxy-5-hydroxymethylcytidine-5'-triphosphate. 2'-Deoxy-5-hydroxymethylcytidine-5'-diphosphate + ATP <=> 2'-Deoxy-5-hydroxymethylcytidine-5'-triphosphate + ADP (R00139, EC 2.7.4.6). Catalysed by nucleoside-diphosphate kinase: FPZ11_03680.
  Deoxycytidine => Deoxyuridine. Deoxycytidine + H2O <=> Deoxyuridine + Ammonia (R02485, EC 3.5.4.5). Catalysed by cytidine deaminase: FPZ11_18020.
  dCTP => dUTP. dCTP + H2O <=> dUTP + Ammonia (R02325, EC 3.5.4.13). Catalysed by dCTP deaminase: FPZ11_12070.
  Cytidine => Uridine. Cytidine + H2O <=> Uridine + Ammonia (R01878, EC 3.5.4.5). Catalysed by cytidine deaminase: FPZ11_18020.

## Modules complete in this genome
  Pyrimidine ribonucleotide biosynthesis, UMP => UDP/UTP,CDP/CTP (M00052)
  Deoxyribonucleotide biosynthesis, ADP/GDP/CDP/UDP => dATP/dGTP/dCTP/dUTP (M00053)
  Pyrimidine deoxyribonucleotide biosynthesis, UDP => dTTP (M00938)
